Organism: Pyrobaculum ferrireducens. Proteins placed by automatic annotation (unreviewed entries).

Sub-pathway: sirohydrochlorin from precorrin-2
Step 1 of 1: precorrin-2 dehydrogenase (EC 1.3.1.76). Genes: P186_2099 (G7VAR3)
  precorrin-2 + NAD(+) = sirohydrochlorin + NADH + 2 H(+) [RHEA:15613]

Pathway: siroheme biosynthesis (porphyrin-containing compound metabolism) in Pyrobaculum ferrireducens.
